Organism: Thellungiella parvula
Source: PlantRegMap
Method: promoter scan with the factor's binding motif, no further support

Genes with the motif in their promoter (532):
Tp6g31560, Tp4g28180, Tp6g14630, Tp2g09980, Tp1g08160, Tp2g29020, Tp2g21840, Tp3g00050, Tp5g02780, Tp4g28360, Tp4g15220, Tp4g12760, Tp4g25880, Tp3g15790, Tp2g29440, Tp2g19650, Tp7g10880, Tp5g02920, Tp6g17700, Tp3g31460, Tp6g18460, Tp4g10490, Tp5g20150, Tp7g27260, Tp6g19390,
Tp1g19500, Tp3g33410, Tp1g41830, Tp1g10250, Tp7g01380, Tp1g13630, Tp5g25530, Tp7g13400, Tp4g22030, Tp6g37830, Tp3g10100, Tp7g08980, Tp6g24040, Tp4g05710, Tp4g28230, Tp5g35230, Tp6g37160, Tp1g08270, Tp7g11680, Tp3g28600, Tp3g16690, Tp2g24160, Tp3g10950, Tp6g30990, Tp4g12640,
Tp6g35120, Tp3g30680, Tp5g14040, Tp4g26190, Tp4g06310, Tp1g28140, Tp2g29950, Tp4g18490, Tp2g00230, Tp1g06340, Tp7g03970, Tp5g17310, Tp6g33680, Tp1g18660, Tp2g20890, Tp7g15340, Tp2g18710, Tp5g00140, Tp5g25670, Tp1g37160, Tp4g23300, Tp1g18700, Tp6g09620, Tp1g14600, Tp7g10330,
Tp2g26330, Tp4g26280, Tp6g03080, Tp1g35860, Tp4g18940, Tp1g22510, Tp6g38800, Tp2g05690, Tp2g16080, Tp3g13710, Tp2g11680, Tp7g14860, Tp5g28930, Tp1g30310, Tp7g33930, Tp6g36280, Tp1g15660, Tp1g34710, Tp7g26570, Tp7g25920, Tp7g18370, Tp7g25430, Tp4g24110, Tp6g11560, Tp2g10980,
Tp5g00890, Tp7g34560, Tp1g01300, Tp2g20970, Tp6g28710, Tp6g11240, Tp3g30670, Tp6g16130, Tp2g16090, Tp5g25090, Tp1g40320, Tp7g19170, Tp5g02480, Tp3g33890, Tp7g02130, Tp1g41720, Tp1g16290, Tp1g30100, Tp5g01880, Tp5g03020, Tp2g16020, Tp2g23710, Tp6g35780, Tp7g02120, Tp5g06440,
Tp3g11290, Tp6g15530, Tp7g16360, Tp2g24310, Tp1g24260, Tp7g21080, Tp3g24610, Tp5g11130, Tp3g21740, Tp6g16840, Tp2g17050, Tp2g18890, Tp6g22570, Tp1g26000, Tp3g08410, Tp4g00790, Tp1g01410, Tp3g21710, Tp4g21200, Tp1g23400, Tp1g05720, Tp3g09510, Tp5g22970, Tp1g09520, Tp6g11850,
Tp3g02270, Tp7g30000, Tp6g20170, Tp5g33930, Tp3g04070, Tp1g36880, Tp2g16690, Tp3g26900, Tp1g18220, Tp3g15490, Tp3g14100, Tp4g06300, Tp2g14450, Tp1g05530, Tp7g25850, Tp5g14680, Tp6g19990, Tp1g36220, Tp5g31250, Tp6g30030, Tp3g27730, Tp5g12220, Tp5g07760, Tp5g26530, Tp2g18530,
Tp4g22070, Tp6g17690, Tp1g23550, Tp5g20210, Tp6g13170, Tp5g19240, Tp1g37550, Tp6g22670, Tp3g09700, Tp6g26020, Tp4g03060, Tp7g31080, Tp3g20200, Tp6g25660, Tp1g33830, Tp7g06870, Tp4g12500, Tp3g12380, Tp4g02390, Tp1g11430, Tp3g33820, Tp5g34720, Tp3g33690, Tp5g32660, Tp7g31960,
Tp4g23020, Tp4g00600, Tp5g26870, Tp2g16300, Tp6g15610, Tp6g36900, Tp1g20360, Tp6g02090, Tp6g40390, Tp5g13050, Tp5g07740, Tp3g08360, Tp5g05310, Tp5g14500, Tp7g24270, Tp1g27040, Tp1g40590, Tp3g34170, Tp7g13580, Tp6g22870, Tp3g13310, Tp3g19990, Tp3g11440, Tp4g02190, Tp4g26840,
Tp3g08610, Tp1g23090, Tp2g13200, Tp3g00260, Tp7g28210, Tp1g35620, Tp4g30020, Tp2g03610, Tp1g11920, Tp1g37060, Tp1g02550, Tp5g22330, Tp1g38820, Tp4g23490, Tp6g38260, Tp3g22950, Tp7g11570, Tp3g16150, Tp1g32720, Tp6g17120, Tp5g35610, Tp4g24410, Tp1g02270, Tp3g09500, Tp1g04270,
Tp6g24440, Tp6g40770, Tp1g14210, Tp6g23050, Tp7g17950, Tp2g21940, Tp5g28750, Tp7g17250, Tp1g38210, Tp4g22380, Tp2g04050, Tp2g09260, Tp1g12980, Tp4g05830, Tp7g05910, Tp5g19670, Tp1g36520, Tp7g05720, Tp7g28440, Tp1g27890, Tp4g26070, Tp6g18130, Tp2g04680, Tp5g34100, Tp2g22330,
Tp2g27360, Tp3g33200, Tp6g17070, Tp2g19580, Tp1g39830, Tp1g10480, Tp4g04970, Tp3g29330, Tp6g03460, Tp5g34240, Tp3g31350, Tp7g29500, Tp2g24710, Tp2g12060, Tp4g01850, Tp6g01270, Tp6g27330, Tp1g27940, Tp1g28160, Tp3g12060, Tp1g17440, Tp6g21950, Tp2g01430, Tp5g00290, Tp2g14370,
Tp4g19270, Tp5g31240, Tp1g28820, Tp6g10790, Tp5g12510, Tp5g06870, Tp5g02710, Tp2g21690, Tp2g30650, Tp1g01440, Tp3g22120, Tp2g21870, Tp6g05410, Tp3g01740, Tp7g04010, Tp2g20690, Tp6g37940, Tp2g09970, Tp5g02720, Tp2g24590, Tp1g31440, Tp5g32920, Tp4g20060, Tp6g16500, Tp3g00630,
Tp6g01350, Tp6g25640, Tp7g23640, Tp2g28030, Tp1g18330, Tp1g39330, Tp6g15100, Tp6g14530, Tp1g36750, Tp6g30470, Tp6g05700, Tp4g11280, Tp3g28110, Tp2g05090, Tp6g21320, Tp7g29810, Tp5g12700, Tp3g04470, Tp7g24970, Tp7g15460, Tp6g06260, Tp7g26420, Tp4g03420, Tp2g12700, Tp5g05300,
Tp1g01130, Tp7g35320, Tp6g27090, Tp6g25590, Tp1g16870, Tp5g00210, Tp2g29570, Tp7g14310, Tp1g20520, Tp7g19970, Tp6g17080, Tp5g28490, Tp1g41190, Tp6g02080, Tp6g36910, Tp1g19700, Tp3g00620, Tp3g14460, Tp2g26470, Tp7g01190, Tp4g16980, Tp3g31800, Tp1g12870, Tp4g11290, Tp1g10280,
Tp7g04760, Tp1g41610, Tp4g10510, Tp3g17680, Tp5g17620, Tp5g04430, Tp6g20770, Tp6g38310, Tp7g19840, Tp5g35560, Tp2g23660, Tp1g40600, Tp6g24470, Tp7g11890, Tp3g15940, Tp6g21520, Tp7g28060, Tp3g33680, Tp4g28190, Tp3g00900, Tp7g15350, Tp2g09370, Tp1g15310, Tp6g03130, Tp5g01180,
Tp2g05870, Tp6g16290, Tp1g20870, Tp6g03170, Tp1g29280, Tp4g03720, Tp6g41010, Tp2g02010, Tp1g01080, Tp6g04440, Tp5g33650, Tp3g17670, Tp1g40290, Tp4g02380, Tp2g28570, Tp6g13340, Tp2g10470, Tp5g23560, Tp3g32630, Tp1g06980, Tp5g01310, Tp3g16320, Tp3g33700, Tp6g38580, Tp4g24590,
Tp1g06520, Tp6g26560, Tp3g16680, Tp6g25300, Tp1g28650, Tp1g08650, Tp7g24860, Tp7g34740, Tp3g00270, Tp6g36540, Tp6g41160, Tp3g14840, Tp5g17250, Tp3g31480, Tp1g40190, Tp6g19300, Tp6g02980, Tp4g21440, Tp7g14840, Tp6g21120, Tp2g25280, Tp3g09380, Tp6g10230, Tp2g30710, Tp2g21320,
Tp4g15480, Tp1g15060, Tp1g15400, Tp3g21530, Tp4g18600, Tp4g27270, Tp5g05900, Tp7g30130, Tp7g22960, Tp4g14350, Tp6g15590, Tp3g33710, Tp2g25580, Tp5g28970, Tp3g02850, Tp3g15190, Tp5g00680, Tp7g33940, Tp2g27460, Tp6g38420, Tp7g22260, Tp1g33590, Tp2g30660, Tp1g13380, Tp5g06770,
Tp6g35540, Tp6g33660, Tp4g04310, Tp7g29320, Tp2g20320, Tp3g04790, Tp6g39220, Tp6g39230, Tp7g03260, Tp6g30420, Tp4g12020, Tp2g21890, Tp6g07430, Tp5g29250, Tp4g01540, Tp2g18610, Tp1g10490, Tp5g32260, Tp7g27700, Tp4g25360, Tp6g02850, Tp4g21080, Tp6g40540, Tp5g02890, Tp2g23700,
Tp1g03120, Tp4g14550, Tp4g19790, Tp2g21880, Tp2g25660, Tp6g00150, Tp4g28940, Tp1g04130, Tp5g32720, Tp7g01340, Tp7g13140, Tp3g23010, Tp3g30170, Tp5g14670, Tp4g22340, Tp7g28690, Tp3g19060, Tp1g14250, Tp4g01390, Tp7g01990, Tp6g01500, Tp2g13400, Tp2g23400, Tp1g10610, Tp5g03610,
Tp2g29750, Tp6g40190, Tp7g10920, Tp1g27900, Tp5g09290, Tp6g20910, Tp3g33570

Regulon: Tp6g25770 targets
